Transport in Corynebacterium freiburgense DSM 45254
Subsystem of EMBL GEMs Corynebacterium freiburgense DSM 45254, a genome-scale metabolic model of Corynebacterium freiburgense DSM 45254. It holds 77 reactions and 68 genes.
The model file names no subsystems; reactions are grouped by the subsystem or pathway that their identifiers have in BiGG, VMH, KEGG or MetaCyc, so a group may be only a fragment of its pathway.

1. 2 Phosphoglycolate transport inout via proton symport
   H+ [extracellular space] + 2-Phosphoglycolate [extracellular space] <=> 2-Phosphoglycolate [cytosol] + H+ [cytosol]

2. 5 Methylthio D ribose transport inout via proton symport
   5-Methylthio-D-ribose [extracellular space] + H+ [extracellular space] <=> 5-Methylthio-D-ribose [cytosol] + H+ [cytosol]

3. ACYSBMNt
   Acetyl-cystine-bimane [cytosol] <=> Acetyl-cystine-bimane [extracellular space]

4. L aspartate reversible transport via proton symport
   L-Aspartate [extracellular space] + H+ [extracellular space] <=> L-Aspartate [cytosol] + H+ [cytosol]
   Genes: WP_051255790.1

5. Beta Alanine transport in via proton symport
   Beta-Alanine [extracellular space] + H+ [extracellular space] => Beta-Alanine [cytosol] + H+ [cytosol]
   Genes: WP_051256080.1

6. BMNt
   Bimane [cytosol] <=> Bimane [extracellular space]

7. Calcium efflux  via ABC system, EC 3.6.3, 3.6.3.8
   ATP [cytosol] + Calcium [cytosol] + H2O [cytosol] => ADP [cytosol] + H+ [cytosol] + Phosphate [cytosol] + Calcium [extracellular space]
   Genes: WP_084170839.1

8. Cadmium transport out via ABC system, EC 3.6.3.46
   ATP [cytosol] + Cadmium [cytosol] + H2O [cytosol] => ADP [cytosol] + H+ [cytosol] + Phosphate [cytosol] + Cadmium [extracellular space]
   Genes: WP_084170810.1

9. Cadminum transport out via antiport
   Cadmium [cytosol] + H+ [extracellular space] + Potassium [extracellular space] => H+ [cytosol] + Potassium [cytosol] + Cadmium [extracellular space]
   Genes: WP_027013443.1

10. Choline transport via ABC system
   ATP [cytosol] + H2O [cytosol] + Choline [extracellular space] => ADP [cytosol] + Choline [cytosol] + H+ [cytosol] + Phosphate [cytosol]
   Genes: WP_027012928.1 and WP_027012929.1 and WP_027012930.1 and WP_051255979.1

11. CMP transport inout via proton symport
   CMP [extracellular space] + H+ [extracellular space] <=> CMP [cytosol] + H+ [cytosol]

12. Cytidine transport in via proton symport
   Cytidine [extracellular space] + H+ [extracellular space] => Cytidine [cytosol] + H+ [cytosol]
   Genes: WP_027011753.1

13. Diacetyl transport out via proton antiport
   H+ [extracellular space] + Diacetyl [cytosol] => H+ [cytosol] + Diacetyl [extracellular space]

14. D-alanine transport via proton symport
   D-Alanine [extracellular space] + H+ [extracellular space] <=> D-Alanine [cytosol] + H+ [cytosol]
   Genes: WP_027011993.1 or WP_027013580.1 or WP_051255872.1

15. Dodecanoate transport via proton symport
   Dodecanoate (n-C12:0) [periplasm] + H+ [periplasm] => Dodecanoate (n-C12:0) [cytosol] + H+ [cytosol]

16. Dihydroxyacetone transport via facilitated diffusion
   Dihydroxyacetone [extracellular space] <=> Dihydroxyacetone [cytosol]

17. D-serine transport via proton symport
   H+ [extracellular space] + D-Serine [extracellular space] <=> H+ [cytosol] + D-Serine [cytosol]
   Genes: WP_027013580.1

18. Iron (II) transport via ABC system
   ATP [cytosol] + H2O [cytosol] + Fe2+ [extracellular space] => ADP [cytosol] + Fe2+ [cytosol] + H+ [cytosol] + Phosphate [cytosol]
   Genes: WP_027011784.1 or (WP_035111467.1 and WP_084170808.1)

19. Iron (III) transport via ABC system, EC 3.6.3.30
   ATP [cytosol] + H2O [cytosol] + Fe3+ [extracellular space] => ADP [cytosol] + Fe3+ [cytosol] + H+ [cytosol] + Phosphate [cytosol]
   Genes: WP_035111467.1 and WP_084170808.1

20. D-fructose transport via PEP:Pyr PTS
   Phosphoenolpyruvate [cytosol] + D-Fructose [extracellular space] => D-Fructose 1-phosphate [cytosol] + Pyruvate [cytosol]
   Genes: WP_035111436.1 or (WP_027012146.1 and WP_035111436.1) or (WP_027012142.1 and WP_027012146.1 and WP_035111436.1)

21. D-glucosamine transport via PEP:Pyr PTS
   Phosphoenolpyruvate [cytosol] + D-Glucosamine [extracellular space] => D-Glucosamine 6-phosphate [cytosol] + Pyruvate [cytosol]
   Genes: WP_027012142.1 and WP_027012146.1 and WP_027013119.1

22. D-glucose transport via ABC system, EC 3.6.3.17
   ATP [cytosol] + H2O [cytosol] + D-Glucose [extracellular space] => ADP [cytosol] + D-Glucose [cytosol] + H+ [cytosol] + Phosphate [cytosol]
   Genes: WP_027012491.1 and WP_027012938.1 and WP_035112069.1

23. D gluconate transport via proton symport
   H+ [extracellular space] + D Gluconate [extracellular space] => H+ [cytosol] + D Gluconate [cytosol]
   Genes: WP_027012653.1

24. D-gluconate transport via proton symport, reversible
   D-Gluconate [extracellular space] + H+ [extracellular space] <=> D-Gluconate [cytosol] + H+ [cytosol]
   Genes: WP_027012653.1

25. D-glucose transport via PEP:Pyr PTS
   Phosphoenolpyruvate [cytosol] + D-Glucose [extracellular space] => D-Glucose 6-phosphate [cytosol] + Pyruvate [cytosol]
   Genes: WP_027012142.1 and WP_027012146.1 and WP_027013119.1

26. D-glucuronate transport via proton symport, reversible
   D-Glucuronate [extracellular space] + H+ [extracellular space] <=> D-Glucuronate [cytosol] + H+ [cytosol]

27. L-glutamine transport via ABC system, EC 3.6.3.21
   ATP [cytosol] + H2O [cytosol] + L-Glutamine [extracellular space] => ADP [cytosol] + L-Glutamine [cytosol] + H+ [cytosol] + Phosphate [cytosol]
   Genes: WP_027012128.1 and WP_027012129.1 and WP_027012983.1 and WP_035111418.1

28. L-glutamate transport via ABC system, EC 3.6.3.21
   ATP [cytosol] + H2O [cytosol] + L-Glutamate [extracellular space] => ADP [cytosol] + L-Glutamate [cytosol] + H+ [cytosol] + Phosphate [cytosol]
   Genes: WP_027013481.1 and WP_027013482.1

29. L glutamate transport via proton symport  reversible
   L-Glutamate [extracellular space] + H+ [extracellular space] <=> L-Glutamate [cytosol] + H+ [cytosol]
   Genes: WP_051255790.1

30. Na+/glutamate symport
   L-Glutamate [extracellular space] + Sodium [extracellular space] => L-Glutamate [cytosol] + Sodium [cytosol]
   Genes: WP_051255790.1

31. Glycerol 3 phosphate transport in via proton symport
   Glycerol 3-phosphate [extracellular space] + H+ [extracellular space] => Glycerol 3-phosphate [cytosol] + H+ [cytosol]
   Genes: WP_027013042.1

32. Glycine betaine transport via ABC system
   ATP [cytosol] + H2O [cytosol] + Glycine betaine [extracellular space] => ADP [cytosol] + Glycine betaine [cytosol] + H+ [cytosol] + Phosphate [cytosol]
   Genes: WP_027012928.1 and WP_027012929.1 and WP_027012930.1 and WP_051255979.1

33. Glycine betaine transport via proton symport, reversible
   Glycine betaine [extracellular space] + H+ [extracellular space] <=> Glycine betaine [cytosol] + H+ [cytosol]
   Genes: WP_084170807.1

34. Glycerol-3-phosphate : phosphate antiporter
   Phosphate [cytosol] + Glycerol 3-phosphate [extracellular space] => Glycerol 3-phosphate [cytosol] + Phosphate [extracellular space]
   Genes: WP_027013042.1

35. Glycerol transport via uniport (facilitated diffusion)
   Glycerol [extracellular space] => Glycerol [cytosol]
   Genes: WP_027012911.1

36. Hexadecanoate transport via proton symport
   H+ [periplasm] + Hexadecanoate (n-C16:0) [periplasm] => H+ [cytosol] + Hexadecanoate (n-C16:0) [cytosol]
   Genes: WP_027011840.1

37. Mercury transport
   Hg2+ [extracellular space] <=> Hg2+ [cytosol]
   Genes: WP_027011489.1

38. L isoleucine reversible transport via proton symport
   H+ [extracellular space] + L-Isoleucine [extracellular space] <=> H+ [cytosol] + L-Isoleucine [cytosol]
   Genes: WP_051255780.1 or (WP_084170622.1 and WP_084170686.1)

39. Inositol transport in via proton symport
   H+ [extracellular space] + Myo-Inositol [extracellular space] <=> H+ [cytosol] + Myo-Inositol [cytosol]

40. Potassium transport via uniport (facilitated diffusion)
   Potassium [extracellular space] => Potassium [cytosol]
   Genes: WP_084170735.1

41. L leucine reversible transport via proton symport
   H+ [extracellular space] + L-Leucine [extracellular space] <=> H+ [cytosol] + L-Leucine [cytosol]
   Genes: WP_051255780.1 or (WP_084170622.1 and WP_084170686.1)

42. Maltose transport via ABC system, EC 3.6.3.19
   ATP [cytosol] + H2O [cytosol] + Maltose [extracellular space] => ADP [cytosol] + H+ [cytosol] + Maltose [cytosol] + Phosphate [cytosol]
   Genes: WP_027012491.1 and WP_027012938.1 and WP_035112069.1

43. MALTHPabc
   ATP [cytosol] + H2O [cytosol] + Maltoheptaose [extracellular space] => ADP [cytosol] + H+ [cytosol] + Maltoheptaose [cytosol] + Phosphate [cytosol]
   Genes: WP_027012491.1 and WP_027012938.1 and WP_035112069.1

44. Malate transport via diffusion (periplasm to cytosol)
   H+ [periplasm] + L-Malate [periplasm] <=> H+ [cytosol] + L-Malate [cytosol]

45. L-methionine transport via ABC system
   ATP [cytosol] + H2O [cytosol] + L-Methionine [extracellular space] => ADP [cytosol] + H+ [cytosol] + L-Methionine [cytosol] + Phosphate [cytosol]
   Genes: WP_027012763.1 and WP_027012764.1 and WP_027012765.1

46. Magnesium transport in/out via permease (no H+)
   Magnesium [extracellular space] => Magnesium [cytosol]
   Genes: WP_027013347.1 or WP_051256075.1

47. Manganese transport via ABC system, EC 3.6.3.35
   ATP [cytosol] + H2O [cytosol] + Mn2+ [extracellular space] => ADP [cytosol] + H+ [cytosol] + Mn2+ [cytosol] + Phosphate [cytosol]
   Genes: (WP_027013064.1 and WP_027013065.1 and WP_035112217.1) or (WP_027011604.1 and WP_027011605.1 and WP_027011606.1 and WP_084170629.1)

48. Sodium proton antiporter (H:NA is 2)
   Sodium [cytosol] + 2 H+ [extracellular space] => 2 H+ [cytosol] + Sodium [extracellular space]
   Genes: WP_027012755.1

49. O-antigen unit (O5) translocase
   H+ [periplasm] + Undecaprenyl diphosphate galactose-rhamnose-mannose-abequose-acetyl [cytosol] => H+ [cytosol] + Undecaprenyl diphosphate galactose-rhamnose-mannose-abequose-acetyl [periplasm]

50. O-antigen unit (O5) translocase
   Undecaprenyl diphosphate galactose-rhamnose-mannose-abequose-acetyl [periplasm] => Undecaprenyl diphosphate galactose-rhamnose-mannose-abequose-acetyl [extracellular space]

51. Octadecanoate transport via proton symport
   H+ [periplasm] + Octadecanoate (n-C18:0) [periplasm] => H+ [cytosol] + Octadecanoate (n-C18:0) [cytosol]

52. Octadecenoate transport via proton symport
   H+ [periplasm] + Octadecenoate (n-C18:1) [periplasm] => H+ [cytosol] + Octadecenoate (n-C18:1) [cytosol]

53. Phosphate transport in/out via three Na+ symporter
   3 Sodium [extracellular space] + Phosphate [extracellular space] => 3 Sodium [cytosol] + Phosphate [cytosol]
   Genes: WP_084170790.1

54. L-proline transport via ABC system
   ATP [cytosol] + H2O [cytosol] + L-Proline [extracellular space] => ADP [cytosol] + H+ [cytosol] + Phosphate [cytosol] + L-Proline [cytosol]
   Genes: WP_027012928.1 and WP_027012929.1 and WP_027012930.1 and WP_051255979.1

55. Raffinose transport in via proton symport
   H+ [extracellular space] + Raffinose [extracellular space] => H+ [cytosol] + Raffinose [cytosol]

56. Sulfur diffusion
   Sulfur [extracellular space] <=> Sulfur [cytosol]
   Genes: none (spontaneous)

57. Sucrose transport via PEP:Pyr PTS
   Phosphoenolpyruvate [cytosol] + Sucrose [extracellular space] => Pyruvate [cytosol] + Sucrose 6-phosphate [cytosol]
   Genes: WP_027013366.1

58. Sulfate transport via ABC system, EC 3.6.3.25
   ATP [cytosol] + H2O [cytosol] + Sulfate [extracellular space] => ADP [cytosol] + H+ [cytosol] + Phosphate [cytosol] + Sulfate [cytosol]
   Genes: WP_084170815.1

59. Taurine transport via ABC system, EC 3.6.3.36
   ATP [cytosol] + H2O [cytosol] + Taurine [extracellular space] => ADP [cytosol] + H+ [cytosol] + Phosphate [cytosol] + Taurine [cytosol]

60. Thymidine transport in via proton symport
   H+ [extracellular space] + Thymidine [extracellular space] => H+ [cytosol] + Thymidine [cytosol]
   Genes: WP_027011753.1

61. L threonine reversible transport via proton symport
   H+ [extracellular space] + L-Threonine [extracellular space] <=> H+ [cytosol] + L-Threonine [cytosol]
   Genes: WP_051256015.1

62. Trehalose  transport via ABC system
   ATP [cytosol] + H2O [cytosol] + Trehalose [extracellular space] => ADP [cytosol] + H+ [cytosol] + Phosphate [cytosol] + Trehalose [cytosol]
   Genes: WP_027012491.1 and WP_027012938.1 and WP_035112069.1

63. Thiosulfate transport via ABC system, EC 3.6.3.25
   ATP [cytosol] + H2O [cytosol] + Thiosulfate [extracellular space] => ADP [cytosol] + H+ [cytosol] + Phosphate [cytosol] + Thiosulfate [cytosol]
   Genes: WP_084170815.1

64. Uracil transport in via proton symport
   H+ [extracellular space] + Uracil [extracellular space] => H+ [cytosol] + Uracil [cytosol]
   Genes: WP_027012141.1

65. Urate permease
   H+ [extracellular space] + Urate [extracellular space] <=> H+ [cytosol] + Urate [cytosol]
   Genes: WP_027011739.1

66. L valine reversible transport via proton symport
   H+ [extracellular space] + L-Valine [extracellular space] <=> H+ [cytosol] + L-Valine [cytosol]
   Genes: WP_051255780.1 or (WP_084170622.1 and WP_084170686.1)

67. Xanthine transport in via proton symport
   H+ [extracellular space] + Xanthine [extracellular space] => H+ [cytosol] + Xanthine [cytosol]
   Genes: WP_027011739.1

68. Cobalt transport via ABC system
   ATP [cytosol] + H2O [cytosol] + Co2+ [extracellular space] => ADP [cytosol] + Co2+ [cytosol] + H+ [cytosol] + Phosphate [cytosol]
   Genes: WP_027011729.1 and WP_027012123.1 and WP_051255776.1

69. Cobalt (Co+2) transport via diffusion (extracellular to cytoplasm)
   Co2+ [cytosol] <=> Co2+ [extracellular space]
   Genes: WP_051256075.1

70. Copper transport via ABC system, EC 3.6.3.4
   ATP [cytosol] + H2O [cytosol] + Cu2+ [extracellular space] => ADP [cytosol] + Cu2+ [cytosol] + H+ [cytosol] + Phosphate [cytosol]
   Genes: WP_084170684.1

71. Copper export via ATPase, EC 3.6.3.4
   ATP [cytosol] + Cu2+ [cytosol] + H2O [cytosol] => ADP [cytosol] + H+ [cytosol] + Phosphate [cytosol] + Cu2+ [extracellular space]
   Genes: WP_084170684.1

72. Nitrite transport in via proton symport, reversible
   H+ [extracellular space] + Nitrite [extracellular space] <=> H+ [cytosol] + Nitrite [cytosol]
   Genes: WP_027013302.1 or WP_051255824.1

73. Nitrate transport in via nitrite antiport
   Nitrite [cytosol] + Nitrate [extracellular space] => Nitrate [cytosol] + Nitrite [extracellular space]
   Genes: WP_027013302.1

74. D-ribose transport via ABC system, EC 3.6.3.17
   ATP [cytosol] + H2O [cytosol] + D-Ribose [extracellular space] => ADP [cytosol] + H+ [cytosol] + Phosphate [cytosol] + D-Ribose [cytosol]
   Genes: (WP_027012491.1 and WP_027012938.1 and WP_035112069.1) or (WP_027011942.1 and WP_027011946.1 and WP_027013259.1 and WP_084170700.1)

75. D ribose transport out via ABC system
   ATP [cytosol] + H2O [cytosol] + D-Ribose [cytosol] => ADP [cytosol] + H+ [cytosol] + Phosphate [cytosol] + D-Ribose [extracellular space]
   Genes: WP_027011942.1 and WP_027011946.1 and WP_027013259.1 and WP_084170700.1

76. Zinc transport out via antiport
   Zinc [cytosol] + H+ [extracellular space] + Potassium [extracellular space] => H+ [cytosol] + Potassium [cytosol] + Zinc [extracellular space]
   Genes: WP_027013443.1

77. Zinc transport via ABC system, EC 3.6.3.5
   ATP [cytosol] + H2O [cytosol] + Zinc [extracellular space] => ADP [cytosol] + H+ [cytosol] + Phosphate [cytosol] + Zinc [cytosol]
   Genes: WP_027013064.1 and WP_027013065.1 and WP_035112217.1